Target: Astn1
Organism: Rattus norvegicus (translated from human by orthology)
Evidence: text mining, prediction, high-throughput screens or automatic expansion of pathway diagrams; not curated as such by hand
Identifier: A0A8I5ZN05

Text-mined or predicted regulation:
Transcription factors without a cited paper, each regulates transcription of Astn1: A0A8I5ZMQ8, Egr1, Foxa1, Runx1 [PAZAR, DoRothEA confidence D]; Eomes [ReMap, DoRothEA confidence D]